ZFP57: predicted functional interactions
Reactome functional interaction network. Organism: Homo sapiens.

ZFP57 has a predicted functional interaction (classifier score) with GFI1B (0.89), HIVEP1 (0.93), SCRT1 (0.89), SNAI3 (0.89), SP5 (0.89), YY2 (0.89), ZBTB11 (0.89), ZBTB24 (0.93), ZBTB3 (0.89), ZBTB40 (0.89), ZBTB41 (0.89), ZBTB42 (0.89), ZBTB47 (0.89), ZFP1 (0.93), ZFP82 (0.93), ZKSCAN8 (0.89), ZNF10 (0.93), ZNF100 (0.89), ZNF101 (0.89), ZNF114 (0.89), ZNF14 (0.94), ZNF141 (0.89), ZNF142 (0.89), ZNF143 (0.93), ZNF195 (0.89), ZNF213 (0.89), ZNF217 (0.89), ZNF222 (0.93), ZNF25 (0.93), ZNF253 (0.89), ZNF254 (0.89), ZNF257 (0.89), ZNF273 (0.89), ZNF275 (0.89), ZNF28 (0.93), ZNF32 (0.89), ZNF322 (0.89), ZNF331 (0.94), ZNF33A (0.93), ZNF37A (0.93), ZNF382 (0.93), ZNF383 (0.89), ZNF396 (0.89), ZNF397 (0.92), ZNF408 (0.89), ZNF429 (0.89), ZNF430 (0.89), ZNF433 (0.89), ZNF44 (0.89), ZNF441 (0.89), ZNF442 (0.89), ZNF460 (0.89), ZNF467 (0.93), ZNF479 (0.89), ZNF486 (0.89), ZNF492 (0.89), ZNF500 (0.89), ZNF502 (0.89), ZNF506 (0.89), ZNF517 (0.89), ZNF519 (0.89), ZNF562 (0.89), ZNF563 (0.89), ZNF57 (0.89), ZNF575 (0.89), ZNF597 (0.91), ZNF621 (0.89), ZNF625 (0.89), ZNF626 (0.89), ZNF627 (0.89), ZNF628 (0.89), ZNF652 (0.89), ZNF660 (0.89), ZNF664 (0.89), ZNF676 (0.89), ZNF679 (0.89), ZNF680 (0.89), ZNF681 (0.89), ZNF682 (0.89), ZNF692 (0.89), ZNF696 (0.89), ZNF697 (0.89), ZNF700 (0.89), ZNF707 (0.89), ZNF709 (0.89), ZNF713 (0.89), ZNF714 (0.89), ZNF716 (0.89), ZNF718 (0.89), ZNF730 (0.89), ZNF732 (0.89), ZNF736 (0.89), ZNF737 (0.89), ZNF76 (0.93), ZNF791 (0.89), ZNF799 (0.89), ZNF823 (0.89), ZNF829 (0.89), ZNF83 (0.92), ZNF844 (0.89), ZNF878 (0.89), ZNF883 (0.89), ZNF98 (0.89), ZSCAN1 (0.92), ZSCAN20 (0.88), ZSCAN23 (0.89), ZSCAN25 (0.89), ZSCAN30 (0.89), ZSCAN31 (0.89), ZXDB (0.93).